One subsystem of AGORA2 Alistipes obesi isolate ph8, a genome-scale metabolic model of Alistipes obesi isolate ph8, version 2.01: 6 reactions and 11 genes.

1. glutamate racemase, EC 5.1.1.3
   D-Glutamate <-> L-glutamate  (cytosol)
   Genes: HGGM_RS03860
   MetaNetX MNXR31606

2. Glutamine Synthetase, EC 6.3.1.2
   ATP + L-glutamate + Ammonium -> ADP + L-glutamine + H+ + phosphate  (cytosol)
   Genes: HGGM_RS04680
   Rhea 16172; KEGG R00253; MetaNetX MNXR100024

3. glutaminase, EC 1.4.1.13, 1.4.7.1, 3.5.1.2, 3.5.1.38, 4.3.3.6, 6.3.4.2, 6.3.5.2, 6.3.5.4, 6.3.5.5
   L-glutamine + H2O -> L-glutamate + Ammonium  (cytosol)
   Genes: HGGM_RS04195 or (HGGM_RS10640 or HGGM_RS12100)
   Rhea 15892; KEGG R00256; MetaNetX MNXR100030

4. Glutamate Decarboxylase, EC 4.1.1.15
   L-glutamate + H+ -> 4-Aminobutanoate + CO2  (cytosol)
   Genes: HGGM_RS02880
   Rhea 17788; KEGG R00261; MetaNetX MNXR95942

5. glutamate dehydrogenase (NADP), EC 1.4.1.4
   L-glutamate + H2O + NADP+ <-> 2-Oxoglutarate + H+ + NADPH + Ammonium  (cytosol)
   Genes: HGGM_RS05535 or HGGM_RS13555
   MetaNetX MNXR82980

6. L-Glutamate:NADP+ oxidoreductase (transaminating), EC 1.4.1.13
   2 L-glutamate + NADP+ <-> 2-Oxoglutarate + L-glutamine + H+ + NADPH  (cytosol)
   Genes: unknown gene and (HGGM_RS04650 or HGGM_RS11565 or HGGM_RS01900)
   MetaNetX MNXR31609

Genes: HGGM_RS04680, HGGM_RS02880, HGGM_RS05535, HGGM_RS13555, HGGM_RS04195, HGGM_RS10640, HGGM_RS12100, HGGM_RS04650, HGGM_RS11565, HGGM_RS01900, HGGM_RS03860

Subsystem: Glutamate metabolism